Organism: Chenopodium quinoa
Source: MapMan bin assignment (PLAZA 5.0)

Genes assigned to this bin (2):
- LOC110723608 (ATP-dependent RNA helicase DEAH12, chloroplastic-like)
- LOC110692689 (ATP-dependent RNA helicase DEAH12, chloroplastic-like)

MapMan bin: Protein homeostasis > ubiquitin-proteasome system > ubiquitin-fold protein conjugation > ubiquitin conjugation (ubiquitylation) > ubiquitin-ligase E3 activities > RBR-type E3 ligase activities > E3 ubiquitin ligase (RBR-Helicase)
Identifier: 19.2.2.1.4.4.3
Parent bin: Protein homeostasis > ubiquitin-proteasome system > ubiquitin-fold protein conjugation > ubiquitin conjugation (ubiquitylation) > ubiquitin-ligase E3 activities > RBR-type E3 ligase activities
